16S rRNA modification in Ornithinimicrobium avium AMA3305

Genome GCF_003351765.1 (Actinomycetota); 11 of 16 orthologous groups present.

- RsmA, 16S rRNA A1518 and A1519 N6-dimethyltransferase RsmA/KsgA/DIM1 (COG0030; EC 2.1.1.182): DV701_RS15240 (WP_228255068.1, 295 aa)
- RsmB, 16S rRNA C967 or C1407 C5-methylase, RsmB/RsmF family (COG0144; EC 2.1.1.176): DV701_RS02055 (WP_114926864.1, 508 aa)
- RsmC, 16S rRNA G1207 or 23S rRNA G1835 methylase RsmC/RlmG (COG2813; EC 2.1.1.172;EC 2.1.1.174): DV701_RS06360 (WP_114927565.1, 205 aa)
- RsmD, 16S rRNA G966 N2-methylase RsmD (COG0742; EC 2.1.1.171): DV701_RS00485 (WP_114926624.1, 196 aa)
- RsmE, 16S rRNA U1498 N3-methylase RsmE (COG1385; EC 2.1.1.193): DV701_RS01205 (WP_114926742.1, 245 aa)
- RsmG, 16S rRNA G527 N7-methylase RsmG (COG0357; EC 2.1.1.170): DV701_RS12155 (WP_202863525.1, 248 aa)
- RmsH, 16S rRNA C1402 N4-methylase RsmH (COG0275; EC 2.1.1.199): DV701_RS05600 (WP_228255323.1, 363 aa)
- RsmI, 16S rRNA C1402 (ribose-2'-O) methylase RsmI (COG0313; EC 2.1.1.198): DV701_RS15155 (WP_114929462.1, 279 aa)
- RimM, 16S rRNA maturation factor RimM (COG0806): DV701_RS00605 (WP_114926647.1, 177 aa)
- RsuA, 16S rRNA U516 or 23S rRNA U2605 pseudouridylate synthase RsuA (COG1187; EC 5.4.99.19): DV701_RS03175 (WP_114927038.1, 319 aa)
- YbeY, 16S rRNA maturation RNase YbeY (COG0319): DV701_RS01220 (WP_114926744.1, 166 aa)
Not found in this genome: IMP4 (COG2136), Nop10 (COG2260), Tsr3 (COG2042), GAR1 (COG3277), RlmE (COG0293)
